A KEGG organism pathway
Organism: Burkholderia sp. YI23 (Prokaryotes > Bacteria > Betaproteobacteria > Burkholderia)
Projected from a reference pathway through KEGG orthologs, so not all of it need apply to this organism.

Reaction sequence 1 (genes listed for only part of it):
Step 1: L-Leucine <=> 4-Methyl-2-oxopentanoate. L-Leucine + 2-Oxoglutarate <=> 4-Methyl-2-oxopentanoate + L-Glutamate (R01090, EC 2.6.1.42). Catalysed by branched-chain amino acid aminotransferase: BYI23_A004650, BYI23_A012800.
Step 2: 4-Methyl-2-oxopentanoate + Enzyme N6-(lipoyl)lysine => [Dihydrolipoyllysine-residue (2-methylpropanoyl)transferase] S-(3-methylbutanoyl)dihydrolipoyllysine. Reaction R07601 then R07602. No gene is listed for this step.
Step 3: [Dihydrolipoyllysine-residue (2-methylpropanoyl)transferase] S-(3-methylbutanoyl)dihydrolipoyllysine => 3-Methylbutanoyl-CoA + Enzyme N6-(dihydrolipoyl)lysine. Reaction R04097. No gene is listed for this step.
Step 4: Enzyme N6-(dihydrolipoyl)lysine => Enzyme N6-(lipoyl)lysine. Enzyme N6-(dihydrolipoyl)lysine + NAD+ <=> Enzyme N6-(lipoyl)lysine + NADH + H+ (R07618, EC 1.8.1.4). Catalysed by dihydrolipoyl dehydrogenase: BYI23_D010890, BYI23_B014740, BYI23_B007170, BYI23_A016170, BYI23_A009060.
Step 5: From the product of step 3: 3-Methylbutanoyl-CoA => 3-Methylcrotonyl-CoA. 3-Methylbutanoyl-CoA + FAD <=> 3-Methylcrotonyl-CoA + FADH2 (R04095, EC 1.3.8.4, 1.3.8.7). Catalysed by acyl-CoA dehydrogenase: BYI23_D004120, BYI23_D006040, BYI23_A016830, BYI23_D006090, BYI23_B008690, BYI23_D000290, BYI23_C007140, BYI23_C005920; isovaleryl-CoA dehydrogenase: BYI23_B009510.
Step 6: 3-Methylcrotonyl-CoA => 3-Methylglutaconyl-CoA. ATP + 3-Methylcrotonyl-CoA + HCO3- <=> ADP + Orthophosphate + 3-Methylglutaconyl-CoA (R04138, EC 6.4.1.4). Catalysed by 3-methylcrotonyl-CoA carboxylase alpha subunit: BYI23_B009490; 3-methylcrotonyl-CoA carboxylase beta subunit: BYI23_B009500.
Step 7: 3-Methylglutaconyl-CoA <=> (S)-3-Hydroxy-3-methylglutaryl-CoA. (S)-3-Hydroxy-3-methylglutaryl-CoA <=> 3-Methylglutaconyl-CoA + H2O (R02085, EC 4.2.1.18). Catalysed by methylglutaconyl-CoA hydratase: BYI23_D011530.
Step 8: (S)-3-Hydroxy-3-methylglutaryl-CoA => Acetoacetate. (S)-3-Hydroxy-3-methylglutaryl-CoA <=> Acetyl-CoA + Acetoacetate (R01360, EC 4.1.3.4). Catalysed by hydroxymethylglutaryl-CoA lyase: BYI23_D010780, BYI23_D000460, BYI23_A013120, BYI23_B006880, BYI23_D011760, BYI23_A000760.

Further reactions:
  (R)-Methylmalonyl-CoA <=> Succinyl-CoA (R00833, EC 5.4.99.2). Catalysed by methylmalonyl-CoA mutase: BYI23_B001320.
  L-Leucine <=> 4-Methyl-2-oxopentanoate. L-Leucine + H2O + NAD+ <=> 4-Methyl-2-oxopentanoate + Ammonia + NADH + H+ (R01088, EC 1.4.1.9). Catalysed by leucine dehydrogenase: BYI23_C001260.
  (S)-2-Methylbutanoyl-CoA => 2-Methylbut-2-enoyl-CoA. (S)-2-Methylbutanoyl-CoA + Acceptor <=> 2-Methylbut-2-enoyl-CoA + Reduced acceptor (R03172, EC 1.3.8.7). Catalysed by acyl-CoA dehydrogenase: BYI23_D004120, BYI23_D006040, BYI23_A016830, BYI23_D006090, BYI23_B008690, BYI23_D000290, BYI23_C007140, BYI23_C005920.
  2-Methylbut-2-enoyl-CoA => (2S,3S)-3-Hydroxy-2-methylbutanoyl-CoA. (2S,3S)-3-Hydroxy-2-methylbutanoyl-CoA <=> 2-Methylbut-2-enoyl-CoA + H2O (R04204, EC 4.2.1.17). Catalysed by enoyl-CoA hydratase: BYI23_A023040, BYI23_C008090.
  2-Methylacetoacetyl-CoA => Propanoyl-CoA + Acetyl-CoA. Propanoyl-CoA + Acetyl-CoA <=> CoA + 2-Methylacetoacetyl-CoA (R00927, EC 2.3.1.16). Catalysed by acetyl-CoA acyltransferase: BYI23_A003090.
  Acetyl-CoA <=> Acetoacetyl-CoA. 2 Acetyl-CoA <=> CoA + Acetoacetyl-CoA (R00238, EC 2.3.1.16, 2.3.1.9). Catalysed by acetyl-CoA C-acetyltransferase: BYI23_A012380, BYI23_C001360, BYI23_D011250, BYI23_D005760, BYI23_A015160, BYI23_A015240, BYI23_F000590, BYI23_A016090, BYI23_A000880; acetyl-CoA acyltransferase: BYI23_A003090.
  2-Methylpropanoyl-CoA => 2-Methylprop-2-enoyl-CoA. 2-Methylpropanoyl-CoA + Acceptor <=> 2-Methylprop-2-enoyl-CoA + Reduced acceptor (R02661, EC 1.3.8.7). Catalysed by acyl-CoA dehydrogenase: BYI23_D004120, BYI23_D006040, BYI23_A016830, BYI23_D006090, BYI23_B008690, BYI23_D000290, BYI23_C007140, BYI23_C005920.
  2-Methylprop-2-enoyl-CoA => (S)-3-Hydroxyisobutyryl-CoA. 2-Methylprop-2-enoyl-CoA + H2O <=> (S)-3-Hydroxyisobutyryl-CoA (R04224, EC 4.2.1.17). Catalysed by enoyl-CoA hydratase: BYI23_A023040, BYI23_C008090.
  (S)-3-Hydroxyisobutyrate <=> (S)-Methylmalonate semialdehyde. (S)-3-Hydroxyisobutyrate + NAD+ <=> (S)-Methylmalonate semialdehyde + NADH + H+ (R05066, EC 1.1.1.31). Catalysed by 3-hydroxyisobutyrate dehydrogenase: BYI23_B007190, BYI23_B006110.
  (S)-Methylmalonate semialdehyde => Methylmalonate. (S)-Methylmalonate semialdehyde + NAD+ + H2O <=> Methylmalonate + NADH + H+ (R03869, EC 1.2.1.3). Catalysed by aldehyde dehydrogenase (NAD+): BYI23_B010500, BYI23_A020160, BYI23_C009740, BYI23_C012780, BYI23_C009260, BYI23_C012180, BYI23_C010710, BYI23_D005810, badh (BYI23_B006120), BYI23_E003810.
  3-Methylcrotonyl-CoA <=> 3-Hydroxyisovaleryl-CoA. 3-Hydroxyisovaleryl-CoA <=> 3-Methylcrotonyl-CoA + H2O (R04137, EC 4.2.1.17). Catalysed by enoyl-CoA hydratase: BYI23_A023040, BYI23_C008090.
  Acetoacetate <=> Acetoacetyl-CoA. Succinyl-CoA + Acetoacetate <=> Succinate + Acetoacetyl-CoA (R00410, EC 2.8.3.5). Catalysed by 3-oxoacid CoA-transferase subunit A: BYI23_A009930; 3-oxoacid CoA-transferase subunit B: BYI23_A009940.
  Acetoacetate => Acetoacetyl-CoA. ATP + Acetoacetate + CoA <=> AMP + Diphosphate + Acetoacetyl-CoA (R01357, EC 6.2.1.16). Catalysed by acetoacetyl-CoA synthetase: BYI23_D001940.
  L-Valine <=> 3-Methyl-2-oxobutanoic acid. L-Valine + 2-Oxoglutarate <=> 3-Methyl-2-oxobutanoic acid + L-Glutamate (R01214, EC 2.6.1.42). Catalysed by branched-chain amino acid aminotransferase: BYI23_A004650, BYI23_A012800.
  L-Valine <=> 3-Methyl-2-oxobutanoic acid. L-Valine + H2O + NAD+ <=> 3-Methyl-2-oxobutanoic acid + Ammonia + NADH + H+ (R01434, EC 1.4.1.9). Catalysed by leucine dehydrogenase: BYI23_C001260.
  2-Methyl-3-oxopropanoate => Propanoyl-CoA. 2-Methyl-3-oxopropanoate + CoA + NAD+ <=> Propanoyl-CoA + CO2 + NADH + H+ (R00922, EC 1.2.1.27). Catalysed by malonate-semialdehyde dehydrogenase (acetylating) / methylmalonate-semialdehyde dehydrogenase: BYI23_D009850, BYI23_B007200.
  L-Isoleucine <=> (S)-3-Methyl-2-oxopentanoic acid. L-Isoleucine + 2-Oxoglutarate <=> (S)-3-Methyl-2-oxopentanoic acid + L-Glutamate (R02199, EC 2.6.1.42). Catalysed by branched-chain amino acid aminotransferase: BYI23_A004650, BYI23_A012800.
  L-3-Aminoisobutanoate <=> (S)-Methylmalonate semialdehyde. L-Alanine + (S)-Methylmalonate semialdehyde <=> Pyruvate + L-3-Aminoisobutanoate (R04187, EC 2.6.1.18). Catalysed by beta-alanine--pyruvate transaminase: BYI23_B008820.

The pathway described above: Valine, leucine and isoleucine degradation - Burkholderia sp. YI23
KEGG pathway byi00280
Class: Metabolism > Amino acid metabolism
